L-methionine biosynthesis via salvage pathway in Vespula germanica

Class: Amino-acid biosynthesis. Proteins placed by automatic annotation (unreviewed entries).

Sub-pathway: S-methyl-5-thio-alpha-D-ribose 1-phosphate from S-methyl-5'-thioadenosine (phosphorylase route)
Step 1 of 1: S-methyl-5'-thioadenosine phosphorylase (EC 2.4.2.28). Genes: HZH68_015369 (A0A834J6Q9)
  S-methyl-5'-thioadenosine + phosphate = 5-(methylsulfanyl)-alpha-D-ribose 1-phosphate + adenine [RHEA:11852]

Sub-pathway: L-methionine from S-methyl-5-thio-alpha-D-ribose 1-phosphate
Step 1 of 6: S-methyl-5-thioribose-1-phosphate isomerase (EC 5.3.1.23). Genes: HZH68_015531 (A0A834J6Z3)
  5-(methylsulfanyl)-alpha-D-ribose 1-phosphate = 5-(methylsulfanyl)-D-ribulose 1-phosphate [RHEA:19989]
Step 2 of 6: methylthioribulose 1-phosphate dehydratase (EC 4.2.1.109). Genes: HZH68_007518 (A0A834K7T7)
  5-(methylsulfanyl)-D-ribulose 1-phosphate = 5-methylsulfanyl-2,3-dioxopentyl phosphate + H2O [RHEA:15549]
Step 3 of 6: acireductone synthase (EC 3.1.3.77). Genes: HZH68_008577 (A0A834N6B5)
  5-methylsulfanyl-2,3-dioxopentyl phosphate + H2O = 1,2-dihydroxy-5-(methylsulfanyl)pent-1-en-3-one + phosphate [RHEA:21700]
Step 5 of 6: acireductone dioxygenase (Ni(2+)-requiring) (EC 1.13.11.53); acireductone dioxygenase (Fe(2+)-requiring) (EC 1.13.11.54). Genes: HZH68_012470 (A0A834JH10)
  1,2-dihydroxy-5-(methylsulfanyl)pent-1-en-3-one + O2 = 3-(methylsulfanyl)propanoate + CO + formate + 2 H(+) [RHEA:14161]
  1,2-dihydroxy-5-(methylsulfanyl)pent-1-en-3-one + O2 = 4-methylsulfanyl-2-oxobutanoate + formate + 2 H(+) [RHEA:24504]
